7,8-dihydroneopterin triphosphate biosynthesis in Alishewanella jeotgali KCTC 22429

Class: Cofactor biosynthesis. Proteins placed by automatic annotation (unreviewed entries).

Sub-pathway: 7,8-dihydroneopterin triphosphate from GTP
Step 1 of 1: GTP cyclohydrolase I (EC 3.5.4.16). Genes: folE (AJE_03851, H3ZBR5)
  GTP + H2O = 7,8-dihydroneopterin 3'-triphosphate + formate + H(+) [RHEA:17473]
